Phytic acid biosynthesis (lipid-independent)

Organism: Oryza barthii
Source: Plant Reactome R-OBA-1119434; GO: obsolete myo-inositol hexakisphosphate biosynthetic process, lipid-independent (GO:0033548)

Inferred computationally, by protein orthology, from the curated rice pathway; names of forms and residue numbers follow that pathway's proteins.

Part of: Phytic acid biosynthesis

Steps, following the curated links (steps without a link are placed after those that make their inputs):

1. Conversion of Glu-6P into Inositol-3P
Glc6P -> I3P
Location: cytosol
Catalysed by: OBART03G06720, inositol-3-phosphate synthase activity (EC 5.5.1.4)
Where:
  Glc6P = D-glucopyranose 6-phosphate
  I3P = 1D-myo-inositol 3-phosphate
Followed by: step 4

2. Conversion of Inositol-3P into Myo-Inositol
I3P + H2O -> Ins + Pi
Location: cytosol
Catalysed by: OBART03G24610, inositol monophosphate 1-phosphatase activity (EC 3.1.3.25)
Where:
  Ins = myo-inositol

3. Conversion of Myo-Inositol into Inositol-3P
Ins + ATP -> I3P + ADP
Location: cytosol
Catalysed by: OBART07G15670, inositol 3-kinase activity (EC 2.7.1.64)
Followed by: step 4

4. Conversion of Inositol-3P into InsP2
I3P + ATP -> I(3,4)P2 + ADP
Location: cytosol
Catalysed by: OBART02G37480, obsolete 2-phosphoglycerate kinase activity (EC 2.7.2)
Where:
  I(3,4)P2 = 1D-myo-inositol 3,4-bisphosphate

5. Conversion of InsP3 into InsP4
I(3,4,6)P3 + ATP -> I(3,4,5,6)P4 + ADP
Location: cytosol
Catalysed by: ITPK, inositol-1,3,4-trisphosphate 5-kinase activity (EC 2.7.1.159)
Where:
  I(3,4,6)P3 = 1D-myo-inositol 3,4,6-trisphosphate
  I(3,4,5,6)P4 = 1D-myo-inositol 3,4,5,6-tetrakisphosphate(8-)
  ITPK = any of OBART10G00200, OBART03G09390, OBART03G32610, OBART02G16200, OBART10G19500, OBART09G16590
Followed by: step 6

6. Conversion of InsP4 into InsP5
I(3,4,5,6)P4 + ATP -> I(1,3,4,5,6)P5 + ADP
Location: cytosol
Catalysed by: ITPK, inositol-3,4,5,6-tetrakisphosphate 1-kinase activity (EC 2.7.1.134)
Where:
  I(1,3,4,5,6)P5 = myo-inositol 1,3,4,5,6-pentakisphosphate(10-)

Members (10): OBART02G16200, OBART02G37480, OBART03G06720, OBART03G09390, OBART03G24610, OBART03G32610, OBART07G15670, OBART09G16590, OBART10G00200, OBART10G19500